Clusters of the STRING functional association network
Organism: Neptuniibacter caesariensis
Each line gives the genes, then the name.

EAR60736.1 (Peptidase M48); EAR60737.1 (COG1595 DNA-directed RNA polymerase specialized sigma subunit, sigma24); EAR60738.1 (Hypothetical protein); EAR60739.1 (Hypothetical protein); EAR60740.1 (Hypothetical protein) -> Mixed, incl. Sigma-70, region 4, and Peptidase family M48
EAR61134.1 (Hypothetical protein); EAR61135.1 (COG3220 Uncharacterized protein conserved in bacteria); EAR61136.1 (Putative lipoprotein); EAR61137.1 (COG5343 Uncharacterized protein conserved in bacteria); EAR61138.1 (COG1595 DNA-directed RNA polymerase specialized sigma subunit, sigma24); EAR60845.1 (COG2259 Predicted membrane protein); EAR60846.1 (COG3219 Uncharacterized protein conserved in bacteria); EAR60847.1 (COG3220 Uncharacterized protein conserved in bacteria); EAR60848.1 (Hypothetical protein); EAR60850.1 (Hypothetical protein) -> Mixed, incl. Putative DNA-binding domain, and Protein of unknown function (DUF692)
EAR60845.1 (COG2259 Predicted membrane protein); EAR60846.1 (COG3219 Uncharacterized protein conserved in bacteria); EAR60847.1 (COG3220 Uncharacterized protein conserved in bacteria); EAR60848.1 (Hypothetical protein); EAR60850.1 (Hypothetical protein) -> Mixed, incl. DoxX, and Cell surface
EAR61134.1 (Hypothetical protein); EAR61135.1 (COG3220 Uncharacterized protein conserved in bacteria); EAR61136.1 (Putative lipoprotein); EAR61137.1 (COG5343 Uncharacterized protein conserved in bacteria); EAR61138.1 (COG1595 DNA-directed RNA polymerase specialized sigma subunit, sigma24) -> Mixed, incl. Putative DNA-binding domain, and Protein of unknown function (DUF692)
EAR60350.1 (Methylaspartate mutase); EAR60351.1 (COG4865 Glutamate mutase epsilon subunit); EAR60352.1 (COG2185 Methylmalonyl-CoA mutase, C-terminal domain/subunit (cobalamin); EAR60353.1 (Hypothetical protein); EAR60039.1 (Hypothetical protein); slmA (Nucleoid occlusion protein); EAR60418.1 (COG0457 FOG: TPR repeat); EAR60419.1 (COG4254 Uncharacterized protein conserved in bacteria); EAR60420.1 (Probable two-component sensor); EAR61015.1 (LysM motif protein); EAR61990.1 (COG3556 Predicted membrane protein); EAR62624.1 (Hypothetical protein); EAR62625.1 (Hypothetical protein); EAR62996.1 (Scaffolding protein for murein-synthesizing holoenzyme putative outer ); EAR60440.1 (Hypothetical protein); EAR60441.1 (Putative lipoprotein); EAR60442.1 (COG4953 Membrane carboxypeptidase/penicillin-binding protein PbpC); nhaB (Sodium/proton antiporter NhaB); EAR59488.1 (COG3067 Na+/H+ antiporter); EAR60652.1 (Predicted transcriptional regulator); EAR62020.1 (Hypothetical protein); EAR62156.1 (Hypothetical protein); EAR61226.1 (Hypothetical protein); EAR61227.1 (Hypothetical protein); EAR61228.1 (COG1714 Predicted membrane protein/domain); EAR61229.1 (COG1300 Uncharacterized membrane protein); EAR61230.1 (Hypothetical protein); EAR61231.1 (Hypothetical protein); EAR61232.1 (Hypothetical protein); EAR61233.1 (Hypothetical protein); EAR59544.1 (Hypothetical protein); EAR59894.1 (Hypothetical protein); EAR59452.1 (COG1942 Uncharacterized protein, 4-oxalocrotonate tautomerase homolog); EAR60743.1 (Hypothetical protein); EAR60744.1 (COG3735 Uncharacterized protein conserved in bacteria); EAR62299.1 (Putative transcriptional regulator, AraC/XylS family protein) -> Mostly uncharacterized, incl. Methylaspartate mutase activity, and Bacterial Na+/H+ antiporter B (NhaB)
EAR60039.1 (Hypothetical protein); slmA (Nucleoid occlusion protein); EAR60418.1 (COG0457 FOG: TPR repeat); EAR60419.1 (COG4254 Uncharacterized protein conserved in bacteria); EAR60420.1 (Probable two-component sensor); EAR61015.1 (LysM motif protein); EAR61990.1 (COG3556 Predicted membrane protein); EAR61226.1 (Hypothetical protein); EAR61227.1 (Hypothetical protein); EAR61228.1 (COG1714 Predicted membrane protein/domain); EAR61229.1 (COG1300 Uncharacterized membrane protein); EAR61230.1 (Hypothetical protein); EAR61231.1 (Hypothetical protein); EAR61232.1 (Hypothetical protein); EAR61233.1 (Hypothetical protein); EAR59544.1 (Hypothetical protein); EAR59894.1 (Hypothetical protein); EAR59452.1 (COG1942 Uncharacterized protein, 4-oxalocrotonate tautomerase homolog) -> Mostly uncharacterized, incl. FecR protein, and Sporulation
EAR61226.1 (Hypothetical protein); EAR61227.1 (Hypothetical protein); EAR61228.1 (COG1714 Predicted membrane protein/domain); EAR61229.1 (COG1300 Uncharacterized membrane protein); EAR61230.1 (Hypothetical protein); EAR61231.1 (Hypothetical protein); EAR61232.1 (Hypothetical protein); EAR61233.1 (Hypothetical protein); EAR59544.1 (Hypothetical protein); EAR59894.1 (Hypothetical protein) -> Mixed, incl. Sporulation, and Methanol metabolic process
EAR61228.1 (COG1714 Predicted membrane protein/domain); EAR61229.1 (COG1300 Uncharacterized membrane protein); EAR61230.1 (Hypothetical protein); EAR61231.1 (Hypothetical protein); EAR61233.1 (Hypothetical protein) -> Mixed, incl. Sporulation, and RDD family
EAR60418.1 (COG0457 FOG: TPR repeat); EAR60419.1 (COG4254 Uncharacterized protein conserved in bacteria); EAR60420.1 (Probable two-component sensor); EAR61015.1 (LysM motif protein); EAR61990.1 (COG3556 Predicted membrane protein); EAR59452.1 (COG1942 Uncharacterized protein, 4-oxalocrotonate tautomerase homolog) -> Mixed, incl. FecR protein, and Tetratricopeptide repeat
EAR60350.1 (Methylaspartate mutase); EAR60351.1 (COG4865 Glutamate mutase epsilon subunit); EAR60352.1 (COG2185 Methylmalonyl-CoA mutase, C-terminal domain/subunit (cobalamin); EAR60353.1 (Hypothetical protein); EAR62624.1 (Hypothetical protein); EAR62625.1 (Hypothetical protein); EAR62996.1 (Scaffolding protein for murein-synthesizing holoenzyme putative outer ); nhaB (Sodium/proton antiporter NhaB); EAR59488.1 (COG3067 Na+/H+ antiporter); EAR60652.1 (Predicted transcriptional regulator); EAR62020.1 (Hypothetical protein); EAR62156.1 (Hypothetical protein); EAR60743.1 (Hypothetical protein); EAR60744.1 (COG3735 Uncharacterized protein conserved in bacteria); EAR62299.1 (Putative transcriptional regulator, AraC/XylS family protein) -> Mixed, incl. Methylaspartate mutase activity, and Bacterial Na+/H+ antiporter B (NhaB)
nhaB (Sodium/proton antiporter NhaB); EAR59488.1 (COG3067 Na+/H+ antiporter); EAR62020.1 (Hypothetical protein); EAR62156.1 (Hypothetical protein); EAR62299.1 (Putative transcriptional regulator, AraC/XylS family protein) -> Bacterial Na+/H+ antiporter B (NhaB), and Transglutaminase-like superfamily
EAR62624.1 (Hypothetical protein); EAR62625.1 (Hypothetical protein); EAR62996.1 (Scaffolding protein for murein-synthesizing holoenzyme putative outer ); EAR60652.1 (Predicted transcriptional regulator); EAR60743.1 (Hypothetical protein); EAR60744.1 (COG3735 Uncharacterized protein conserved in bacteria) -> Mixed, incl. Protein-macromolecule adaptor activity, and Helix-turn-helix XRE-family like proteins
EAR59825.1 (Hypothetical protein); EAR59826.1 (COG2902 NAD-specific glutamate dehydrogenase); EAR59827.1 (Hypothetical protein); EAR59828.1 (Ion transport protein); EAR59829.1 (Hypothetical protein); EAR61375.1 (Sterol desaturase-related protein); EAR61376.1 (Hypothetical protein); EAR61378.1 (Hypothetical protein); EAR61379.1 (COG5429 Uncharacterized secreted protein); EAR61499.1 (Hypothetical protein); EAR61502.1 (Hypothetical protein) -> Mixed, incl. Nucleoplasm, and Cytochrome C
EAR59825.1 (Hypothetical protein); EAR59826.1 (COG2902 NAD-specific glutamate dehydrogenase); EAR59827.1 (Hypothetical protein); EAR59828.1 (Ion transport protein); EAR59829.1 (Hypothetical protein) -> Mixed, incl. Voltage-gated channel activity, and Bacterial NAD-glutamate dehydrogenase
EAR60994.1 (Hypothetical protein); EAR60997.1 (Hypothetical protein); EAR61042.1 (Hypothetical protein); EAR61086.1 (Hypothetical protein); EAR61088.1 (Hypothetical protein); ppk2 (Hypothetical protein); EAR61091.1 (COG1666 Uncharacterized protein conserved in bacteria); EAR60931.1 (COG2841 Uncharacterized protein conserved in bacteria); EAR61828.1 (Hypothetical protein); EAR61829.1 (Hypothetical protein); EAR61936.1 (COG3245 Cytochrome c5); EAR61937.1 (COG1734 DnaK suppressor protein); EAR61942.1 (Patatin-like phospholipase family protein); EAR61133.1 (COG0248 Exopolyphosphatase); EAR62506.1 (Glutathione-dependent formaldehyde-activating, GFA); EAR62507.1 (Hypothetical protein); EAR62508.1 (COG0226 ABC-type phosphate transport system, periplasmic component); EAR62509.1 (Binding-protein-dependent transport systems inner membrane component); pstA (Phosphate ABC transporter, permease protein); pstB (ATP-binding component of ABC phosphate transporter); phoU (Phosphate transport system regulatory protein PhoU); EAR62745.1 (COG0855 Polyphosphate kinase); EAR62884.1 (Holliday junction resolvase-like protein); EAR62888.1 (COG1385 Uncharacterized protein conserved in bacteria); EAR59671.1 (Radical SAM domain protein); EAR62146.1 (Hypothetical protein); EAR62147.1 (ompA family protein); EAR62190.1 (Hypothetical protein); EAR62191.1 (Extracellular deoxyribonuclease precursor); EAR62192.1 (Hypothetical protein); EAR62193.1 (COG2995 Uncharacterized paraquat-inducible protein A); EAR61234.1 (Hypothetical protein); EAR59516.1 (Probable phosphate transporter); EAR59517.1 (Hypothetical protein); EAR59518.1 (Tellurite resistance protein-related protein); EAR59519.1 (Hypothetical protein); EAR59520.1 (COG4784 Putative Zn-dependent protease); EAR59521.1 (COG3103 SH3 domain protein); EAR59523.1 (COG0716 Flavodoxins); EAR59525.1 (Hypothetical protein); EAR59537.1 (Hypothetical protein); EAR59538.1 (Peptidase M16-like); EAR61528.1 (Membrane protein, putative); EAR61529.1 (Hypothetical protein); EAR61530.1 (Na+/Pi-cotransporter); EAR61531.1 (COG0306 Phosphate/sulphate permeases); EAR61385.1 (UDP-galactose-lipid carrier transferase) -> Mixed, incl. Phosphate ion transport, and Phosphotransferase activity, phosphate group as acceptor
EAR60994.1 (Hypothetical protein); EAR60997.1 (Hypothetical protein); EAR61086.1 (Hypothetical protein); EAR61088.1 (Hypothetical protein); ppk2 (Hypothetical protein); EAR61091.1 (COG1666 Uncharacterized protein conserved in bacteria); EAR60931.1 (COG2841 Uncharacterized protein conserved in bacteria); EAR61828.1 (Hypothetical protein); EAR61829.1 (Hypothetical protein); EAR61133.1 (COG0248 Exopolyphosphatase); EAR62506.1 (Glutathione-dependent formaldehyde-activating, GFA); EAR62507.1 (Hypothetical protein); EAR62508.1 (COG0226 ABC-type phosphate transport system, periplasmic component); EAR62509.1 (Binding-protein-dependent transport systems inner membrane component); pstA (Phosphate ABC transporter, permease protein); pstB (ATP-binding component of ABC phosphate transporter); phoU (Phosphate transport system regulatory protein PhoU); EAR62745.1 (COG0855 Polyphosphate kinase); EAR59671.1 (Radical SAM domain protein); EAR62146.1 (Hypothetical protein); EAR62147.1 (ompA family protein); EAR61234.1 (Hypothetical protein); EAR59516.1 (Probable phosphate transporter); EAR59517.1 (Hypothetical protein); EAR59518.1 (Tellurite resistance protein-related protein); EAR59519.1 (Hypothetical protein); EAR59520.1 (COG4784 Putative Zn-dependent protease); EAR59521.1 (COG3103 SH3 domain protein); EAR59523.1 (COG0716 Flavodoxins); EAR59525.1 (Hypothetical protein); EAR59537.1 (Hypothetical protein); EAR59538.1 (Peptidase M16-like); EAR61528.1 (Membrane protein, putative); EAR61529.1 (Hypothetical protein); EAR61530.1 (Na+/Pi-cotransporter); EAR61531.1 (COG0306 Phosphate/sulphate permeases); EAR61385.1 (UDP-galactose-lipid carrier transferase) -> Mixed, incl. Phosphate ion transport, and Phosphotransferase activity, phosphate group as acceptor
EAR60994.1 (Hypothetical protein); EAR60997.1 (Hypothetical protein); EAR61086.1 (Hypothetical protein); EAR61088.1 (Hypothetical protein); ppk2 (Hypothetical protein); EAR61091.1 (COG1666 Uncharacterized protein conserved in bacteria); EAR60931.1 (COG2841 Uncharacterized protein conserved in bacteria); EAR61828.1 (Hypothetical protein); EAR61829.1 (Hypothetical protein); EAR61133.1 (COG0248 Exopolyphosphatase); EAR62506.1 (Glutathione-dependent formaldehyde-activating, GFA); EAR62507.1 (Hypothetical protein); EAR62508.1 (COG0226 ABC-type phosphate transport system, periplasmic component); EAR62509.1 (Binding-protein-dependent transport systems inner membrane component); pstA (Phosphate ABC transporter, permease protein); pstB (ATP-binding component of ABC phosphate transporter); phoU (Phosphate transport system regulatory protein PhoU); EAR62745.1 (COG0855 Polyphosphate kinase); EAR59671.1 (Radical SAM domain protein); EAR62146.1 (Hypothetical protein); EAR62147.1 (ompA family protein); EAR61234.1 (Hypothetical protein); EAR61385.1 (UDP-galactose-lipid carrier transferase) -> Mixed, incl. Phosphate ion transport, and Polyphosphate kinase 2 (PPK2)
EAR61828.1 (Hypothetical protein); EAR61829.1 (Hypothetical protein); EAR61133.1 (COG0248 Exopolyphosphatase); EAR62508.1 (COG0226 ABC-type phosphate transport system, periplasmic component); EAR62509.1 (Binding-protein-dependent transport systems inner membrane component); pstA (Phosphate ABC transporter, permease protein); pstB (ATP-binding component of ABC phosphate transporter); phoU (Phosphate transport system regulatory protein PhoU); EAR62745.1 (COG0855 Polyphosphate kinase); EAR62147.1 (ompA family protein); EAR61385.1 (UDP-galactose-lipid carrier transferase) -> Mixed, incl. Phosphate ion transport, and Polyphosphate kinase 2 (PPK2)
EAR62508.1 (COG0226 ABC-type phosphate transport system, periplasmic component); EAR62509.1 (Binding-protein-dependent transport systems inner membrane component); pstA (Phosphate ABC transporter, permease protein); pstB (ATP-binding component of ABC phosphate transporter); phoU (Phosphate transport system regulatory protein PhoU) -> Phosphate ion transmembrane transport, and Phosphate ion binding
EAR60997.1 (Hypothetical protein); EAR61086.1 (Hypothetical protein); EAR61088.1 (Hypothetical protein); ppk2 (Hypothetical protein); EAR61091.1 (COG1666 Uncharacterized protein conserved in bacteria); EAR60931.1 (COG2841 Uncharacterized protein conserved in bacteria); EAR59671.1 (Radical SAM domain protein); EAR61234.1 (Hypothetical protein) -> Mixed, incl. Polyphosphate kinase 2 (PPK2), and Protein of unknown function (DUF465)
EAR59516.1 (Probable phosphate transporter); EAR59517.1 (Hypothetical protein); EAR59518.1 (Tellurite resistance protein-related protein); EAR59519.1 (Hypothetical protein); EAR59520.1 (COG4784 Putative Zn-dependent protease); EAR59521.1 (COG3103 SH3 domain protein); EAR59523.1 (COG0716 Flavodoxins); EAR59525.1 (Hypothetical protein); EAR59537.1 (Hypothetical protein); EAR59538.1 (Peptidase M16-like); EAR61528.1 (Membrane protein, putative); EAR61531.1 (COG0306 Phosphate/sulphate permeases) -> Mixed, incl. Phosphate transporter family, and Peptidase M16 inactive domain
EAR59518.1 (Tellurite resistance protein-related protein); EAR59519.1 (Hypothetical protein); EAR59520.1 (COG4784 Putative Zn-dependent protease); EAR59521.1 (COG3103 SH3 domain protein); EAR59523.1 (COG0716 Flavodoxins) -> Mixed, incl. Flavodoxin, and Methyltransferase domain
EAR61936.1 (COG3245 Cytochrome c5); EAR61937.1 (COG1734 DnaK suppressor protein); EAR61942.1 (Patatin-like phospholipase family protein); EAR62888.1 (COG1385 Uncharacterized protein conserved in bacteria); EAR62190.1 (Hypothetical protein); EAR62191.1 (Extracellular deoxyribonuclease precursor); EAR62192.1 (Hypothetical protein); EAR62193.1 (COG2995 Uncharacterized paraquat-inducible protein A) -> Mixed, incl. RNA methyltransferase domain, and Paraquat-inducible protein A
aceK (COG4579 Isocitrate dehydrogenase kinase/phosphatase); EAR60408.1 (Hypothetical protein); EAR60409.1 (Hypothetical UPF0229 protein); EAR60411.1 (COG2766 Putative Ser protein kinase); EAR61011.1 (Hypothetical protein); EAR61012.1 (Hypothetical protein); EAR60957.1 (PhoH-like protein); EAR60305.1 (Hypothetical protein); EAR61839.1 (Glyoxalase/bleomycin resistance protein/dioxygenase); EAR61872.1 (COG3129 Predicted SAM-dependent methyltransferase); EAR61974.1 (COG4681 Uncharacterized protein conserved in bacteria); EAR61979.1 (COG2370 Hydrogenase/urease accessory protein); EAR61705.1 (Hypothetical protein); EAR61746.1 (COG0477 Permeases of the major facilitator superfamily); EAR61108.1 (COG0517 FOG: CBS domain); EAR61109.1 (Oxidoreductase Tas, aldo/keto reductase family protein); EAR61110.1 (Hypothetical protein); EAR62859.1 (Oxidoreductase, aldo/keto reductase family protein); EAR62860.1 (Hypothetical protein); EAR63013.1 (Putative sucrose phosphorylase); EAR63014.1 (Hypothetical protein); EAR63015.1 (HAD-superfamily hydrolase, subfamily IIB); EAR59788.1 (Putative Esterase/lipase/thioesterase family protein); EAR59789.1 (Hypothetical protein); EAR59790.1 (Hypothetical protein); EAR62005.1 (Hypothetical protein); EAR62006.1 (COG1366 Anti-anti-sigma regulatory factor (antagonist of anti-sigma fa); EAR62007.1 (Hypothetical protein); EAR62056.1 (Hypothetical protein); EAR61242.1 (COG1254 Acylphosphatases); EAR61243.1 (Probable ribonuclease); EAR61244.1 (COG1393 Arsenate reductase and related proteins, glutaredoxin family); EAR61245.1 (Flavodoxin/nitric oxide synthase); EAR61246.1 (COG3308 Predicted membrane protein); EAR61248.1 (COG4696 Uncharacterized protein conserved in bacteria); EAR61249.1 (Hypothetical protein); EAR61250.1 (COG4984 Predicted membrane protein); EAR61251.1 (COG4984 Predicted membrane protein); EAR61252.1 (Hypothetical protein); EAR61253.1 (COG0583 Transcriptional regulator); EAR61257.1 (Hypothetical protein); EAR61258.1 (Putative nucleoprotein/polynucleotide-associated enzyme); EAR60166.1 (COG0656 Aldo/keto reductases, related to diketogulonate reductase); EAR60179.1 (Hypothetical protein); EAR62285.1 (Organic hydroperoxide resistance protein); EAR62391.1 (Transporter, drug/metabolite exporter family protein); EAR62397.1 (Hypothetical protein); EAR62398.1 (Hypothetical protein); EAR62399.1 (Putative lipoprotein); EAR62400.1 (COG3530 Uncharacterized protein conserved in bacteria); EAR62401.1 (Hypothetical protein); EAR61443.1 (Hypothetical protein); EAR61444.1 (COG2193 Bacterioferritin (cytochrome b1)); EAR61445.1 (COG2193 Bacterioferritin (cytochrome b1)); EAR61447.1 (COG0760 Parvulin-like peptidyl-prolyl isomerase) -> Mostly uncharacterized, incl. Aldo/keto reductase family, and Ferroxidase activity
EAR60408.1 (Hypothetical protein); EAR60409.1 (Hypothetical UPF0229 protein); EAR60411.1 (COG2766 Putative Ser protein kinase); EAR61011.1 (Hypothetical protein); EAR61012.1 (Hypothetical protein); EAR60957.1 (PhoH-like protein); EAR61839.1 (Glyoxalase/bleomycin resistance protein/dioxygenase); EAR61979.1 (COG2370 Hydrogenase/urease accessory protein); EAR61705.1 (Hypothetical protein); EAR61108.1 (COG0517 FOG: CBS domain); EAR61109.1 (Oxidoreductase Tas, aldo/keto reductase family protein); EAR61110.1 (Hypothetical protein); EAR62859.1 (Oxidoreductase, aldo/keto reductase family protein); EAR62860.1 (Hypothetical protein); EAR63013.1 (Putative sucrose phosphorylase); EAR63014.1 (Hypothetical protein); EAR63015.1 (HAD-superfamily hydrolase, subfamily IIB); EAR59788.1 (Putative Esterase/lipase/thioesterase family protein); EAR59789.1 (Hypothetical protein); EAR59790.1 (Hypothetical protein); EAR62005.1 (Hypothetical protein); EAR62006.1 (COG1366 Anti-anti-sigma regulatory factor (antagonist of anti-sigma fa); EAR62007.1 (Hypothetical protein); EAR62056.1 (Hypothetical protein); EAR61242.1 (COG1254 Acylphosphatases); EAR61243.1 (Probable ribonuclease); EAR61244.1 (COG1393 Arsenate reductase and related proteins, glutaredoxin family); EAR61245.1 (Flavodoxin/nitric oxide synthase); EAR61246.1 (COG3308 Predicted membrane protein); EAR61248.1 (COG4696 Uncharacterized protein conserved in bacteria); EAR61249.1 (Hypothetical protein); EAR61250.1 (COG4984 Predicted membrane protein); EAR61251.1 (COG4984 Predicted membrane protein); EAR61252.1 (Hypothetical protein); EAR61253.1 (COG0583 Transcriptional regulator); EAR60166.1 (COG0656 Aldo/keto reductases, related to diketogulonate reductase); EAR62285.1 (Organic hydroperoxide resistance protein); EAR61443.1 (Hypothetical protein); EAR61444.1 (COG2193 Bacterioferritin (cytochrome b1)); EAR61445.1 (COG2193 Bacterioferritin (cytochrome b1)); EAR61447.1 (COG0760 Parvulin-like peptidyl-prolyl isomerase) -> Mostly uncharacterized, incl. Aldo/keto reductase family, and Ferroxidase activity
EAR60408.1 (Hypothetical protein); EAR60409.1 (Hypothetical UPF0229 protein); EAR60411.1 (COG2766 Putative Ser protein kinase); EAR60957.1 (PhoH-like protein); EAR61839.1 (Glyoxalase/bleomycin resistance protein/dioxygenase); EAR61705.1 (Hypothetical protein); EAR61108.1 (COG0517 FOG: CBS domain); EAR61109.1 (Oxidoreductase Tas, aldo/keto reductase family protein); EAR61110.1 (Hypothetical protein); EAR62859.1 (Oxidoreductase, aldo/keto reductase family protein); EAR62860.1 (Hypothetical protein); EAR63013.1 (Putative sucrose phosphorylase); EAR63014.1 (Hypothetical protein); EAR63015.1 (HAD-superfamily hydrolase, subfamily IIB); EAR59788.1 (Putative Esterase/lipase/thioesterase family protein); EAR59789.1 (Hypothetical protein); EAR59790.1 (Hypothetical protein); EAR62056.1 (Hypothetical protein); EAR61242.1 (COG1254 Acylphosphatases); EAR61243.1 (Probable ribonuclease); EAR61244.1 (COG1393 Arsenate reductase and related proteins, glutaredoxin family); EAR61245.1 (Flavodoxin/nitric oxide synthase); EAR61246.1 (COG3308 Predicted membrane protein); EAR61248.1 (COG4696 Uncharacterized protein conserved in bacteria); EAR61249.1 (Hypothetical protein); EAR61250.1 (COG4984 Predicted membrane protein); EAR61251.1 (COG4984 Predicted membrane protein); EAR61252.1 (Hypothetical protein); EAR61253.1 (COG0583 Transcriptional regulator); EAR60166.1 (COG0656 Aldo/keto reductases, related to diketogulonate reductase); EAR62285.1 (Organic hydroperoxide resistance protein) -> Mostly uncharacterized, incl. Aldo/keto reductase family, and ArsC family
EAR60408.1 (Hypothetical protein); EAR60409.1 (Hypothetical UPF0229 protein); EAR60411.1 (COG2766 Putative Ser protein kinase); EAR60957.1 (PhoH-like protein); EAR61839.1 (Glyoxalase/bleomycin resistance protein/dioxygenase); EAR61705.1 (Hypothetical protein); EAR61108.1 (COG0517 FOG: CBS domain); EAR61109.1 (Oxidoreductase Tas, aldo/keto reductase family protein); EAR61110.1 (Hypothetical protein); EAR62859.1 (Oxidoreductase, aldo/keto reductase family protein); EAR62860.1 (Hypothetical protein); EAR63013.1 (Putative sucrose phosphorylase); EAR63014.1 (Hypothetical protein); EAR63015.1 (HAD-superfamily hydrolase, subfamily IIB); EAR59788.1 (Putative Esterase/lipase/thioesterase family protein); EAR59789.1 (Hypothetical protein); EAR59790.1 (Hypothetical protein); EAR62056.1 (Hypothetical protein); EAR60166.1 (COG0656 Aldo/keto reductases, related to diketogulonate reductase); EAR62285.1 (Organic hydroperoxide resistance protein) -> Mixed, incl. Aldo/keto reductase family, and Conserved hypothetical protein 95
EAR60408.1 (Hypothetical protein); EAR60409.1 (Hypothetical UPF0229 protein); EAR60411.1 (COG2766 Putative Ser protein kinase); EAR60957.1 (PhoH-like protein); EAR61839.1 (Glyoxalase/bleomycin resistance protein/dioxygenase); EAR61705.1 (Hypothetical protein); EAR61108.1 (COG0517 FOG: CBS domain); EAR61109.1 (Oxidoreductase Tas, aldo/keto reductase family protein); EAR61110.1 (Hypothetical protein); EAR62859.1 (Oxidoreductase, aldo/keto reductase family protein); EAR62860.1 (Hypothetical protein); EAR62056.1 (Hypothetical protein); EAR60166.1 (COG0656 Aldo/keto reductases, related to diketogulonate reductase); EAR62285.1 (Organic hydroperoxide resistance protein) -> Mixed, incl. Aldo/keto reductase family, and Conserved hypothetical protein 95
EAR61839.1 (Glyoxalase/bleomycin resistance protein/dioxygenase); EAR61109.1 (Oxidoreductase Tas, aldo/keto reductase family protein); EAR62859.1 (Oxidoreductase, aldo/keto reductase family protein); EAR62860.1 (Hypothetical protein); EAR60166.1 (COG0656 Aldo/keto reductases, related to diketogulonate reductase) -> Aldo/keto reductase family, and Alditol phosphate metabolic process
EAR59695.1 (COG0652 Peptidyl-prolyl cis-trans isomerase (rotamase) - cyclophilin f); EAR61838.1 (COG0652 Peptidyl-prolyl cis-trans isomerase (rotamase) - cyclophilin f); EAR61149.1 (COG0605 Superoxide dismutase); EAR60452.1 (Aminoacyl-tRNA synthetase, class I:ATP-binding region, ATPase-like); EAR60631.1 (COG2214 DnaJ-class molecular chaperone); EAR62298.1 (COG1881 Phospholipid-binding protein) -> Mixed, incl. Protein peptidyl-prolyl isomerization, and Response to superoxide
